Dimethylallyl diphosphate biosynthesis in Rhizobacter koreensis

Class: Isoprenoid biosynthesis. Proteins placed by automatic annotation (unreviewed entries).

Sub-pathway: dimethylallyl diphosphate from (2E)-4-hydroxy-3-methylbutenyl diphosphate
Step 1 of 1: 4-hydroxy-3-methylbut-2-enyl diphosphate reductase (EC 1.17.7.4). Genes: ispH (HQN59_16030, A0A7Y6NQ74)
  isopentenyl diphosphate + 2 oxidized [2Fe-2S]-[ferredoxin] + H2O = (2E)-4-hydroxy-3-methylbut-2-enyl diphosphate + 2 reduced [2Fe-2S]-[ferredoxin] + 2 H(+) [RHEA:24488]
  dimethylallyl diphosphate + 2 oxidized [2Fe-2S]-[ferredoxin] + H2O = (2E)-4-hydroxy-3-methylbut-2-enyl diphosphate + 2 reduced [2Fe-2S]-[ferredoxin] + 2 H(+) [RHEA:24825]
